AMP biosynthesis via de novo pathway in Haloarcula amylolytica JCM 13557

Class: Purine metabolism. Proteins placed by automatic annotation (unreviewed entries).

Sub-pathway: AMP from IMP
Step 1 of 2: adenylosuccinate synthase (EC 6.3.4.4). Genes: purA (C442_19416, M0K6A4)
  IMP + L-aspartate + GTP = N(6)-(1,2-dicarboxyethyl)-AMP + GDP + phosphate + 2 H(+) [RHEA:15753]
